UFD1
Organism: Homo sapiens

Predicted complexes listed under this subunit:
1. ALG10B, UFD1 [hu.MAP3]
2. DXO, NPLOC4, UFD1 [hu.MAP]
3. GRK2, GRK3, UFD1 [hu.MAP2]
4. PTPRF, NPLOC4, UFD1 [hu.MAP]
5. NPLOC4, UFD1, PRRC1 [hu.MAP2]
6. DEGS1, NPLOC4, UFD1 [hu.MAP3]
7. MTPN, NPLOC4, UFD1 [Havugimana2012]